Glycine biosynthesis in Segatella baroniae F0067

Class: Amino-acid biosynthesis. Proteins placed by automatic annotation (unreviewed entries).

Sub-pathway: glycine from L-serine
Step 1 of 1: glycine hydroxymethyltransferase (EC 2.1.2.1). Genes: glyA (HMPREF9135_0933, U2QHR8)
  (6R)-5,10-methylene-5,6,7,8-tetrahydrofolate + glycine + H2O = (6S)-5,6,7,8-tetrahydrofolate + L-serine [RHEA:15481]
